Flagellar assembly - Photobacterium damselae subsp. damselae
KEGG pathway pds02040
Organism: Photobacterium damselae subsp. damselae (Prokaryotes > Bacteria > other Gammaproteobacteria > Photobacterium)
Projected from a reference pathway through KEGG orthologs, so not all of it need apply to this organism.
Class: Cellular Processes > Cell motility

Genes:
CAY62_03535: flagellar hook-basal body complex protein FliE [K02408]
CAY62_03540: flagellar M-ring protein FliF [K02409]
CAY62_03545: flagellar motor switch protein FliG [K02410]
CAY62_03550: flagellar assembly protein FliH [K02411]
fliI (CAY62_03555): flagellum-specific ATP synthase FliI [K02412; EC 7.4.2.8]
CAY62_03560: flagellar protein FliJ [K02413]
CAY62_03565: hypothetical protein [K02414]
fliL (CAY62_03570): flagellar basal body-associated protein FliL [K02415]
CAY62_13690: flagellar basal body-associated protein FliL [K02415]
CAY62_03575: flagellar motor switch protein FliM [K02416]
CAY62_03580: flagellar motor switch protein FliN [K02417]
CAY62_03585: flagellar biosynthetic protein FliO [K02418]
CAY62_03590: flagellar biosynthetic protein FliP [K02419]
CAY62_03595: flagellar export apparatus protein FliQ [K02420]
CAY62_03600: flagellar biosynthetic protein FliR [K02421]
CAY62_03610: flagellar biosynthesis protein FlhA [K02400]
CAY62_03605: flagellar biosynthesis protein FlhB [K02401]
CAY62_03415: flagella basal body P-ring formation protein FlgA [K02386]
flgB (CAY62_03430): flagellar basal body rod protein FlgB [K02387]
CAY62_03435: flagellar basal body rod protein FlgC [K02388]
CAY62_03440: flagellar biosynthesis protein FlgD [K02389]
CAY62_03445: flagellar hook protein FlgE [K02390]
CAY62_03450: flagellar basal-body rod protein FlgF [K02391]
CAY62_03455: flagellar basal-body rod protein FlgG [K02392]
CAY62_03460: flagellar basal body L-ring protein [K02393]
CAY62_03465: flagellar biosynthesis protein FlgI [K02394]
CAY62_03470: flagellar assembly peptidoglycan hydrolase FlgJ [K02395]
CAY62_03480: flagellar hook-associated protein FlgK [K02396]
CAY62_03485: flagellar hook-associated protein 3 [K02397]
CAY62_03395: hypothetical protein [K24344]
CAY62_03400: flagellar biosynthesis protein FlgP [K09860]
CAY62_03390: flagellar basal-body protein [K24343]
CAY62_00910: flagellar protein MotX [K21217]
CAY62_09325: flagellar protein MotY [K21218]
CAY62_03490: branched-chain alpha-keto acid dehydrogenase subunit E2 [K02406]
CAY62_03500: flagellar hook protein [K02407]
CAY62_03510: flagellar export chaperone FliS [K02422]
CAY62_03080: flagellar motor protein PomA [K02556]
motB (CAY62_03085): flagellar motor protein MotB [K02557]
CAY62_03410: flagellar biosynthesis anti-sigma factor FlgM [K02398]
CAY62_03405: molecular chaperone [K02399]
CAY62_01345: RNA polymerase sigma factor RpoD [K03086]
CAY62_03515: sigma-54-dependent Fis family transcriptional regulator [K10941]
CAY62_12495: RNA polymerase factor sigma-54 [K03092]
CAY62_03530: sigma-54-dependent Fis family transcriptional regulator [K10943]
CAY62_03625: RNA polymerase sigma factor FliA [K02405]
